One subsystem of AGORA2 Enterobacter asburiae LF7a, a genome-scale metabolic model of Enterobacter asburiae LF7a, version 2.01: 27 reactions and 28 genes.

- 2-Octaprenyl-3-methyl-6-methoxy-1,4-benzoquinone + NADPH + O2 → H2O + NADP+ + 2-Octaprenyl-3-methyl-5-hydroxy-6-methoxy-1,4-benzoquinone in the cytosol. oxidoreductase (EC 1.14.13.-), encoded by 640513.3.1336_16.peg. MetaNetX MNXR60025.
- S-Adenosyl-L-methionine + 2-Octaprenyl-3-methyl-5-hydroxy-6-methoxy-1,4-benzoquinone ⇌ S-Adenosyl-L-homocysteine + Ubiquinone-8 in the cytosol. 3-demethylubiquinone-9 3-o-methyltransferase (EC 2.1.1.64), encoded by 640513.3.3122_11.peg or 640513.3.3122_11.peg. MetaNetX MNXR85363.
- 2-Demethylmenaquinone 8 + S-Adenosyl-L-methionine ⇌ S-Adenosyl-L-homocysteine + H+ + Menaquinone 8 in the cytosol. S-adenosylmethione:2-demthylmenaquinone methyltransferase (menaquinone 8), encoded by 640513.3.4383.peg. MetaNetX MNXR68360.
- S-Adenosyl-L-methionine + Demethylphylloquinone ⇌ S-Adenosyl-L-homocysteine + H+ + phylloquinone in the cytosol. 2-heptaprenyl-1,4-naphthoquinone methyltransferase (EC 2.1.1.163) (EC 2.1.1.-), encoded by g.27062.CDS.4561. MetaNetX MNXR74897.
- 2-Demethylmenaquinol 8 + S-Adenosyl-L-methionine → S-Adenosyl-L-homocysteine + H+ + Menaquinol 8 in the cytosol. S-adenosylmethione:2-demthylmenaquinole methyltransferase (menaquinone 8) (EC 2.1.1.163), encoded by 640513.3.peg.4383. MetaNetX MNXR710.
- chorismate → 4-hydroxybenzoate + Pyruvate in the cytosol. Chorismate pyruvate lyase (EC 4.1.3.40), encoded by 640513.3.425_1.peg. MetaNetX MNXR1161.
- 4-hydroxybenzoate + all-trans-Octaprenyl diphosphate → 3-Octaprenyl-4-hydroxybenzoate + Diphosphate in the cytosol. Hydroxybenzoate octaprenyltransferase (EC 2.5.1.39), encoded by 640513.3.426_4.peg. MetaNetX MNXR55621.
- 3-Octaprenyl-4-hydroxybenzoate + H+ → 2-Octaprenylphenol + CO2 in the cytosol. Octaprenyl-hydroxybenzoate decarboxylase (EC 4.1.1.-), encoded by (640513.3.peg.1691 or 640513.3.peg.3184 or 640513.3.peg.3710) and 640513.3.peg.4375. MetaNetX MNXR3978.
- 2-Octaprenylphenol + H+ + NADPH + O2 → 2-Octaprenyl-6-hydroxyphenol + H2O + NADP+ in the cytosol. R04987 (EC 1.14.13.-), encoded by 640513.3.3734.peg. MetaNetX MNXR15867.
- 2-Octaprenyl-6-hydroxyphenol + S-Adenosyl-L-methionine → 2-Octaprenyl-6-methoxyphenol + S-Adenosyl-L-homocysteine + H+ in the cytosol. 2-octaprenyl-6-hydroxyphenol methylase (EC 2.1.1.222, 2.1.1.64), encoded by 640513.3.3122_11.peg or 640513.3.3122_11.peg. MetaNetX MNXR3953.
- 2-Octaprenyl-6-methoxyphenol + O2 → 2-Octaprenyl-6-methoxy-1,4-benzoquinone + H2O in the cytosol. 2-octaprenyl-6-methoxyphenol hydroxylase (EC 1.14.13.-), encoded by 640513.3.3735.peg. MetaNetX MNXR80794.
- 2-Octaprenyl-6-methoxyphenol + 0.5 O2 → 2-Octaprenyl-6-methoxy-1,4-benzoquinol in the cytosol. 2-octaprenyl-6-methoxyphenol hydroxylase, encoded by 640513.3.peg.3735. MetaNetX MNXR69589.
- 2-Octaprenyl-6-methoxy-1,4-benzoquinol + S-Adenosyl-L-methionine → 2-Octaprenyl-3-methyl-6-methoxy- 1,4-benzoquinol + S-Adenosyl-L-homocysteine + H+ in the cytosol. 2-Octaprenyl-6-methoxy-benzoquinol methylase (EC 2.1.1.201), encoded by 640513.3.peg.4383. MetaNetX MNXR69584.
- 2-Octaprenyl-3-methyl-6-methoxy- 1,4-benzoquinol + 0.5 O2 → 2-Octaprenyl-3-methyl-5-hydroxy-6-methoxy-1,4-benzoquinol in the cytosol. 2-Octaprenyl-3-methyl-6-methoxy-1,4-benzoquinol hydroxylase, encoded by 640513.3.peg.1336 or 640513.3.peg.3734.
- 2-Octaprenyl-3-methyl-5-hydroxy-6-methoxy-1,4-benzoquinol + S-Adenosyl-L-methionine → S-Adenosyl-L-homocysteine + H+ + Ubiquinol-8 in the cytosol. 3-Dimethylubiquinonol 3-methyltransferase (EC 2.1.1.64), encoded by 640513.3.peg.2029 or 640513.3.peg.3122. MetaNetX MNXR1632.
- 2-Octaprenyl-6-methoxyphenol + 2 ATP + 3 H2O + NAD+ → 2-Octaprenyl-6-methoxy-1,4-benzoquinol + 2 ADP + 3 H+ + NADH + 2 phosphate in the cytosol. 2-octaprenyl-6-methoxyphenol hydroxylase (anaerobic) (EC 1.14.13.-), no gene assigned.
- 2-Octaprenylphenol + 0.5 O2 → 2-Octaprenyl-6-hydroxyphenol in the cytosol. 2-Octaprenylphenol hydroxylase, encoded by 640513.3.peg.4381. MetaNetX MNXR3980.
- 2-Octaprenylphenol + 2 ATP + 3 H2O + NAD+ → 2-Octaprenyl-6-hydroxyphenol + 2 ADP + 3 H+ + NADH + 2 phosphate in the cytosol. 2-Octaprenylphenol hydroxylase (anaerobic), no gene assigned. MetaNetX MNXR3981.
- chorismate ⇌ Isochorismate in the cytosol. isochorismate synthase (EC 5.4.99.6), encoded by 640513.3.3139.peg. MetaNetX MNXR3070.
- 2-Oxoglutarate + H+ + Isochorismate → 2-Succinyl-5-enolpyruvyl-6-hydroxy-3-cyclohexene-1-carboxylate + CO2 in the cytosol. 2-succinyl-5-enolpyruvyl-6-hydroxy-3-cyclohexene-1-carboxylic-acid synthase (EC 2.2.1.9), encoded by 640513.3.3138.peg. MetaNetX MNXR57284.
- 2-Succinyl-5-enolpyruvyl-6-hydroxy-3-cyclohexene-1-carboxylate → 2-Succinyl-6-hydroxy-2,4-cyclohexadiene-1-carboxylate + Pyruvate in the cytosol. 2-succinyl-6-hydroxy-2,4-cyclohexadiene-1-carboxylate synthase (EC 4.2.99.20), encoded by 640513.3.3137.peg. MetaNetX MNXR57288.
- 2-Succinyl-6-hydroxy-2,4-cyclohexadiene-1-carboxylate → H2O + o-Succinylbenzoate in the cytosol. O-succinylbenzoate-CoA synthase (EC 4.2.1.-), encoded by 640513.3.3135.peg. MetaNetX MNXR4945.
- ATP + CoA + o-Succinylbenzoate → AMP + Diphosphate + O-Succinylbenzoyl-CoA in the cytosol. o-succinylbenzoate-CoA ligase (EC 6.2.1.26), encoded by 640513.3.3134.peg. MetaNetX MNXR4944.
- H+ + O-Succinylbenzoyl-CoA → 1,4-Dihydroxy-2-naphthoyl-CoA + H2O in the cytosol. 1,4-dihydroxy-2-naphthoyl-CoA synthase, encoded by 640513.3.peg.3136.
- 1,4-Dihydroxy-2-naphthoyl-CoA + H2O → CoA + 1,4-Dihydroxy-2-naphthoate + H+ in the cytosol. 1,4-dihydroxy-2-naphthoyl-CoA hydrolase, encoded by 640513.3.1940.peg.
- 1,4-Dihydroxy-2-naphthoate + all-trans-Octaprenyl diphosphate → 2-Demethylmenaquinone 8 + CO2 + H+ + Diphosphate in the cytosol. 1,4-dihydroxy-2-naphthoate octaprenyltransferase, encoded by 640513.3.4479.peg.
- O-Succinylbenzoyl-CoA → CoA + 1,4-Dihydroxy-2-naphthoate in the cytosol. naphthoate synthase (EC 4.1.3.36), encoded by 640513.3.3136.peg. MetaNetX MNXR3857.

Subsystem: Ubiquinone and other terpenoid-quinone biosynthesis